Organism: Helianthus annuus
Source: MapMan bin assignment (PLAZA 5.0)

Genes assigned to this bin (1):
- HanXRQChr09g0270461

MapMan bin: Cell cycle organisation > mitosis and meiosis > meiotic recombination > meiotic crossover > class II interference-insensitive crossover pathway > MUS81-independent pathway > crosslink repair helicase (HRQ1)
Identifier: 13.3.5.5.2.2.3
Parent bin: Cell cycle organisation > mitosis and meiosis > meiotic recombination > meiotic crossover > class II interference-insensitive crossover pathway > MUS81-independent pathway
